Organism: Diceros bicornis minor. Proteins placed by automatic annotation (unreviewed entries).

Member: gluconokinase (EC 2.7.1.12). Genes: HPG69_007667 (A0A7J7EA96)
  D-gluconate + ATP = 6-phospho-D-gluconate + ADP + H(+) [RHEA:19433]

Pathway: D-gluconate degradation (carbohydrate acid metabolism) in Diceros bicornis minor.
